MapMan bin: Cell cycle organisation > mitosis and meiosis > meiotic recombination > meiotic crossover > class I interference-sensitive crossover pathway > accessory protein (HEI10/ZIP3)
Species: Helianthus annuus
Database: MapMan bin assignment (PLAZA 5.0)
Identifier: 13.3.5.5.1.8
Parent bin: Cell cycle organisation > mitosis and meiosis > meiotic recombination > meiotic crossover > class I interference-sensitive crossover pathway

Genes assigned to this bin (1):
- HanXRQChr15g0492381
